# Redox homeostasis > ascorbate-based redox regulation > monodehydroascorbate reductase (MDAR)

Organism: Olea europaea
Source: MapMan bin assignment (PLAZA 5.0)

Genes assigned to this bin (8):
- Oeu003252.1
- Oeu009901.1
- Oeu018733.1
- Oeu042355.1
- Oeu048644.1
- Oeu052887.2
- Oeu054689.1
- Oeu056907.1

Identifier: 10.5.2
Parent bin: Redox homeostasis > ascorbate-based redox regulation
